Reproductive meristem phase change

Organism: Triticum timopheevii subsp. timopheevii
Source: Plant Reactome R-TTI-9608575; GO: vegetative to reproductive phase transition of meristem (GO:0010228)

Inferred computationally, by protein orthology, from the curated rice pathway; names of forms and residue numbers follow that pathway's proteins.

Parent pathway: Reproductive structure development

Steps (the source gives no order; links and order are inferred where one step's product is used by another):

(1) Localization of GRF10
Homologues of GRF10 [cytosol] → Homologues of GRF10 [nucleoplasm]
Where:
  Homologues of GRF10 = any of Tritim_EIv0.3_1220930, Tritim_EIv0.3_1329140
Leads to: step 2

(2) GRF10:GIF1 complex formation
Homologues of GIF1 + Homologues of GRF10 → GRF10:GIF1 complex
Takes place in: nucleoplasm
Where:
  Homologues of GIF1 = any of Tritim_EIv0.3_0835620, Tritim_EIv0.3_0696750
  GRF10:GIF1 complex = complex of Homologues of GIF1, Homologues of GRF10

(3) Localization of GRF6
Homologues of GRF6 [cytosol] → Homologues of GRF6 [nucleoplasm]
Where:
  Homologues of GRF6 = any of Tritim_EIv0.3_0834380, Tritim_EIv0.3_0695790
Leads to: step 4

(4) GRF6:GIF1 complex formation
Homologues of GIF1 + Homologues of GRF6 → GRF6:GIF1 complex
Takes place in: nucleoplasm
Where:
  GRF6:GIF1 complex = complex of Homologues of GIF1, Homologues of GRF6

(5) Localization of IDS1
Homologues of IDS1 [cytosol] → Homologues of IDS1 [nucleoplasm]
Where:
  Homologues of IDS1 = any of Tritim_EIv0.3_1015240, Tritim_EIv0.3_1144490
Leads to: step 6

(6) IDS1:ASP1 complex formation
Homologues of TPL/TPR2 + Homologues of IDS1 → IDS1:ASP1 complex
Takes place in: nucleoplasm
Where:
  Homologues of TPL/TPR2 = any of Tritim_EIv0.3_1574020, Tritim_EIv0.3_1436320
  IDS1:ASP1 complex = complex of Homologues of TPL/TPR2, Homologues of IDS1

(7) Localization of GAMYB
Homologues of GAMYB [cytosol] → Homologues of GAMYB [nucleoplasm]
Where:
  Homologues of GAMYB = any of Tritim_EIv0.3_0631930, Tritim_EIv0.3_0529460

(8) Localization of SPL17
Homologues of SPL17 [cytosol] → Homologues of SPL17 [nucleoplasm]
Where:
  Homologues of SPL17 = any of Tritim_EIv0.3_1096910, Tritim_EIv0.3_0973850

(9) Localization of SPL14
Homologues of IPA1 (SPL14) [cytosol] → Homologues of IPA1 (SPL14) [nucleoplasm]
Where:
  Homologues of IPA1 (SPL14) = any of Tritim_EIv0.3_1421240, Tritim_EIv0.3_1559910

(10) Conversion of inactive cytokinin to active cytokinin
H2O + 9-ribosyl-trans-zeatin 5'-phosphate [cytosol] → trans-zeatin [cytosol] + D-ribose 5-phosphate [cytosol]
Catalysed by: Homologues of LOG [cytosol], hydrolase activity, hydrolyzing N-glycosyl compounds (EC 3.2.2)
Where:
  D-ribose 5-phosphate = D-ribofuranose 5-phosphate(2-)
  Homologues of LOG = any of Tritim_EIv0.3_0505430, Tritim_EIv0.3_0608770

(11) Localization of AFB2
Homologues of AFB2 [cytosol] → Homologues of AFB2 [nucleoplasm]
Where:
  Homologues of AFB2 = any of Tritim_EIv0.3_0254060, Tritim_EIv0.3_0386380

(12) Localization of TIR1
Homologues of TIR1 [cytosol] → Homologues of TIR1 [nucleoplasm]
Where:
  Homologues of TIR1 = any of Tritim_EIv0.3_1191770, Tritim_EIv0.3_0023160

Members (22): Tritim_EIv0.3_0023160, Tritim_EIv0.3_0254060, Tritim_EIv0.3_0386380, Tritim_EIv0.3_0505430, Tritim_EIv0.3_0529460, Tritim_EIv0.3_0608770, Tritim_EIv0.3_0631930, Tritim_EIv0.3_0695790, Tritim_EIv0.3_0696750, Tritim_EIv0.3_0834380, Tritim_EIv0.3_0835620, Tritim_EIv0.3_0973850, Tritim_EIv0.3_1015240, Tritim_EIv0.3_1096910, Tritim_EIv0.3_1144490, Tritim_EIv0.3_1191770, Tritim_EIv0.3_1220930, Tritim_EIv0.3_1329140, Tritim_EIv0.3_1421240, Tritim_EIv0.3_1436320, Tritim_EIv0.3_1559910, Tritim_EIv0.3_1574020